EMBL GEMs Celeribacter indicus P73: Energy Metabolism
Organism: Celeribacter indicus P73
5 reactions and 2 genes.
The model file names no subsystems; reactions are grouped by the subsystem or pathway that their identifiers have in BiGG, VMH, KEGG or MetaCyc, so a group may be only a fragment of its pathway.

1. Quinon:iron(III) oxidoreductase
   2 Fe3+ [extracellular space] + Ubiquinol [cytosol] → 2 Fe2+ [extracellular space] + 2 H+ [extracellular space] + Ubiquinone [cytosol]

2. Succinate dehydrogenase cytochrome b
   FADH2 + Ubiquinone → FAD + Ubiquinol  (cytosol)
   Genes: WP_043869726.1

3. Cytochrome-c oxidase (2 protons translocated) periplasm, EC 1.9.3.1
   4 H+ [cytosol] + 0.5 O2 [cytosol] + 2 Ferrocytochrome C [cytosol] → H2O [cytosol] + 2 H+ [periplasm] + 2 Ferricytochrome c [cytosol]

4. Cytochrome b Cytochrome c electron transfer
   Ferrocytochrome c C42H53FeN8O6S2 + Ferricytochrome c ⇌ Ferricytochrome b + Ferrocytochrome C  (cytosol)
   Genes: WP_082033135.1

5. Cytochrome b Menaquinone oxidoreductase
   Menaquinol 8 [cytosol] + 2 Ferricytochrome b [cytosol] → Menaquinone 8 [cytosol] + 2 H+ [periplasm] + 2 Ferrocytochrome c C42H53FeN8O6S2 [cytosol]

Genes: WP_082033135.1, WP_043869726.1